Tetrahydrofolylpolyglutamate biosynthesis in Colocasia esculenta

Class: Cofactor biosynthesis. Proteins placed by automatic annotation (unreviewed entries).

Member: tetrahydrofolate synthase (EC 6.3.2.17). Genes: Taro_019297 (A0A843UKR9)
  (6S)-5,6,7,8-tetrahydrofolyl-(gamma-L-Glu)(n) + L-glutamate + ATP = (6S)-5,6,7,8-tetrahydrofolyl-(gamma-L-Glu)(n+1) + ADP + phosphate + H(+) [RHEA:10580]
